# Photosynthesis > photophosphorylation > chlororespiration > NADH dehydrogenase-like (NDH) complex > assembly and maintenance > Cpn60 chaperonin heterodimer > subunit alpha

Organism: Coffea canephora
Source: MapMan bin assignment (PLAZA 5.0)

Genes assigned to this bin (2):
- Cc01_g10720
- Cc09_g06020

Identifier: 1.1.8.1.6.2.1
Parent bin: Photosynthesis > photophosphorylation > chlororespiration > NADH dehydrogenase-like (NDH) complex > assembly and maintenance > Cpn60 chaperonin heterodimer
